Aminobenzoate degradation - Pseudodesulfovibrio portus
KEGG pathway ppor00627
Organism: Pseudodesulfovibrio portus (Prokaryotes > Bacteria > Thermodesulfobacteriota > Pseudodesulfovibrio)
Derived from the reference map by orthology, which does not show that the pathway is active here.
Class: Metabolism > Xenobiotics biodegradation and metabolism

Reactions
Benzoyl phosphate => Benzoate. Benzoyl phosphate + H2O <=> Benzoate + Orthophosphate (R01421, EC 3.6.1.7). Catalysed by acylphosphatase: JCM14722_12950.
Phenol => 4-Hydroxybenzoate. 4-Hydroxybenzoate <=> Phenol + CO2 (R01238, EC 4.1.1.61). Catalysed by flavin prenyltransferase: ubiX (JCM14722_06720).
